Flavobacterium_frigidarium_S25_bc21_testmultiplegenomes (TheMEMOLab/SalmonMicrobialGenomeAtlas_SMGA): Aminosugar metabolism
Organism: Flavobacterium frigidarium
7 reactions and 11 genes.

1. Hexosaminidase, EC 3.2.1.52
   N,N-diacetylchitobiose + Water ⇌ 2 N-acetyl-D-glucosamine  (cytosol)
   Genes: Flavobacterium_frigidarium_S25_bc21__testmultiplegenomes.RAST.CDS.2755 or Flavobacterium_frigidarium_S25_bc21__testmultiplegenomes.RAST.CDS.568

2. beta-1,4-N-acetylmannosaminyltransferase
   UDP-N-acetyl-D-mannosamine + Undecaprenyl diphospho N-acetyl-glucosamine ⇌ N-Acetyl-beta-D-mannosaminyl-1,4-N-acetyl-D- glucosaminyldiphosphoundecaprenol + proton + UDP  (cytosol)
   Genes: Flavobacterium_frigidarium_S25_bc21__testmultiplegenomes.RAST.CDS.1334 or Flavobacterium_frigidarium_S25_bc21__testmultiplegenomes.RAST.CDS.1335

3. UDP-N-Acetylglucosamine Diphosphorylase, EC 2.7.7.23
   N-Acetyl-D-glucosamine 1-phosphate + proton + UTP → Diphosphate + UDP-N-acetyl-alpha-D-glucosamine(2-)  (cytosol)

4. UDP-N-acetylglucosamine acyltransferase, EC 2.3.1.129
   (R)-3-Hydroxytetradecanoyl-[acyl-carrier protein] + UDP-N-acetyl-alpha-D-glucosamine(2-) ⇌ acyl carrier protein + UDP-3-O-(3-hydroxytetradecanoyl)-N-acetylglucosamine  (cytosol)
   Genes: Flavobacterium_frigidarium_S25_bc21__testmultiplegenomes.RAST.CDS.64 or (Flavobacterium_frigidarium_S25_bc21__testmultiplegenomes.RAST.CDS.1866 or Flavobacterium_frigidarium_S25_bc21__testmultiplegenomes.RAST.CDS.3263)

5. UDP-N-acetylglucosamine 1-carboxyvinyltransferase (EC 2.5.1.7)
   Phosphoenolpyruvate + UDP-N-acetyl-alpha-D-glucosamine(2-) ⇌ hydrogenphosphate + UDP-N-acetyl-3-O-(1-carboxyvinyl)-D-glucosamine  (cytosol)
   Genes: Flavobacterium_frigidarium_S25_bc21__testmultiplegenomes.RAST.CDS.937

6. Glucosamine-6-Phosphate Deaminase, EC 3.5.99.6
   D-Glucosamine 6-phosphate + Water → D-Fructose 6-phosphate + Ammonium  (cytosol)
   Genes: Flavobacterium_frigidarium_S25_bc21__testmultiplegenomes.RAST.CDS.237

7. Glutamine-Fructose-6-Phosphate Transaminase, EC 2.6.1.16
   D-Fructose 6-phosphate + L-glutamine → D-Glucosamine 6-phosphate + L-glutamate  (cytosol)
   Genes: Flavobacterium_frigidarium_S25_bc21__testmultiplegenomes.RAST.CDS.1542 or Flavobacterium_frigidarium_S25_bc21__testmultiplegenomes.RAST.CDS.1541